Phenylalanine, tyrosine and tryptophan biosynthesis - Psychrobacter noctis
KEGG pathway pnoc00400
Organism: Psychrobacter noctis (Prokaryotes > Bacteria > other Gammaproteobacteria > Psychrobacter)
Derived from the reference map by orthology, which does not show that the pathway is active here.
Only part of this genome's gene assignments is listed here.
Class: Metabolism > Amino acid metabolism

Reactions:
- 2-Dehydro-3-deoxy-D-arabino-heptonate 7-phosphate => 3-Dehydroquinate. 2-Dehydro-3-deoxy-D-arabino-heptonate 7-phosphate <=> 3-Dehydroquinate + Orthophosphate (R03083, EC 4.2.3.4). Catalysed by 3-dehydroquinate synthase: aroB (IEE84_11450).
